Dafachronic acid biosynthesis in Takifugu rubripes

Class: Steroid hormone biosynthesis. Proteins placed by automatic annotation (unreviewed entries).

Member: cholesterol 7-desaturase (EC 1.14.19.21). Genes: LOC101069484 (H2RYG0)
  cholesterol + NADH + O2 + H(+) = 7-dehydrocholesterol + NAD(+) + 2 H2O [RHEA:51644]
  cholesterol + NADPH + O2 + H(+) = 7-dehydrocholesterol + NADP(+) + 2 H2O [RHEA:45024]
